Protein modification > cysteine disulfide formation > chloroplast > protein disulfide isomerase (LQY1)
Panicum hallii, MapMan bin assignment (PLAZA 5.0)

Identifier: 18.12.2.2
Parent bin: Protein modification > cysteine disulfide formation > chloroplast

Genes assigned to this bin (1):
- Pahal.1G011800
